Organism: Capsella grandiflora
Source: PlantRegMap
Method: promoter motif matches that lie in conserved elements or pass the FunTFBS conservation filter

Targets with a functional binding site (FunTFBS) (14):
Cagra.0666s0006, Cagra.0914s0006, Cagra.0914s0007, Cagra.1195s0002, Cagra.14164s0001, Cagra.14900s0001, Cagra.1671s0381, Cagra.1822s0056, Cagra.2692s0003, Cagra.3501s0158, Cagra.3807s0048, Cagra.4395s0055, Cagra.4395s0070, Cagra.5118s0009

Targets with a motif in a conserved element (47):
Cagra.0612s0013 Cagra.1085s0075 Cagra.2515s0057 Cagra.1757s0006 Cagra.4395s0162 Cagra.7717s0005 Cagra.6119s0001 Cagra.4894s0027 Cagra.0914s0005 Cagra.0050s0103 Cagra.6624s0008 Cagra.7974s0014 Cagra.0716s0011 Cagra.1508s0044 Cagra.0301s0005 Cagra.10445s0016 Cagra.4739s0012 Cagra.2519s0039 Cagra.0690s0041 Cagra.0897s0041 Cagra.0248s0106 Cagra.0690s0042 Cagra.1626s0055 Cagra.4395s0020 Cagra.1695s0022
Cagra.4031s0056 Cagra.4031s0021 Cagra.4118s0007 Cagra.0664s0079 Cagra.6368s0001 Cagra.3392s0004 Cagra.0635s0017 Cagra.3325s0008 Cagra.0316s0012 Cagra.3542s0001 Cagra.9063s0002 Cagra.0228s0029 Cagra.1508s0046 Cagra.3356s0072 Cagra.1671s0341 Cagra.1317s0002 Cagra.5118s0049 Cagra.1508s0045 Cagra.4648s0001 Cagra.2306s0020 Cagra.0664s0080 Cagra.9217s0012

Regulon: Cagra.3957s0006 targets
